MapMan bin: Protein modification > acetylation > NatC N-terminal acetylase complex
Species: Brassica rapa
Database: MapMan bin assignment (PLAZA 5.0)
Identifier: 18.2.3
Parent bin: Protein modification > acetylation
Child terms with annotated genes: Protein modification > acetylation > NatC N-terminal acetylase complex > catalytic component NAA30 (1); Protein modification > acetylation > NatC N-terminal acetylase complex > auxiliary component NAA35 (1)

Protein modification > acetylation > NatC N-terminal acetylase complex > catalytic component NAA30 (1):
BraA05t19756Z

Protein modification > acetylation > NatC N-terminal acetylase complex > auxiliary component NAA35 (1):
BraA06t25606Z
